Malonyl-CoA biosynthesis in Coffea arabica

Class: Lipid metabolism. Proteins placed by automatic annotation (unreviewed entries).

Sub-pathway: malonyl-CoA from acetyl-CoA
Step 1 of 1: biotin carboxylase (EC 6.3.4.14). Genes: LOC113716787 (A0A6P6V544), LOC113719093 (A0A6P6VBE4)
  N(6)-biotinyl-L-lysyl-[protein] + hydrogencarbonate + ATP = N(6)-carboxybiotinyl-L-lysyl-[protein] + ADP + phosphate + H(+) [RHEA:13501]
Step 1 of 1: biotin carboxylase (EC 6.3.4.14); acetyl-CoA carboxylase (EC 6.4.1.2). Genes: LOC113714748 (A0A6P6UVB8), LOC113712871 (A0ABM4VWF7)
  N(6)-biotinyl-L-lysyl-[protein] + hydrogencarbonate + ATP = N(6)-carboxybiotinyl-L-lysyl-[protein] + ADP + phosphate + H(+) [RHEA:13501]
  hydrogencarbonate + acetyl-CoA + ATP = malonyl-CoA + ADP + phosphate + H(+) [RHEA:11308]
Step 1 of 1: acetyl-CoA carboxytransferase (EC 2.1.3.15). Genes: LOC113691440 (A0A6P6SGW4), LOC113694778 (A0A6P6STV3), LOC113728046 (A0A6P6VYW1)
  N(6)-carboxybiotinyl-L-lysyl-[protein] + acetyl-CoA = N(6)-biotinyl-L-lysyl-[protein] + malonyl-CoA [RHEA:54728]
